# N-Glycan biosynthesis - Vidua macroura (Pin-tailed whydah)
KEGG pathway vmc00510
Organism: Vidua macroura (Pin-tailed whydah) (Eukaryotes > Animals > Birds > Passeriformes)
Derived from the reference map by orthology, which does not show that the pathway is active here.
Only part of this genome's gene assignments is listed here.
Class: Metabolism > Glycan biosynthesis and metabolism

N-glycans or asparagine-linked glycans are major constituents of glycoproteins in eukaryotes. N-glycans are covalently attached to asparagine with the consensus sequence of Asn-X-Ser/Thr by an N-glycosidic bond, GlcNAc b1- Asn. Biosynthesis of N-glycans begins on the cytoplasmic face of the ER membrane with the transferase reaction of UDP-GlcNAc and the lipid-like precursor P-Dol (dolichol phosphate) to generate GlcNAc a1- PP-Dol. After sequential addition of monosaccharides by ALG glycosyltransferases, the N-glycan precursor is attached by the OST (oligosaccharyltransferase) complex to the polypeptide chain that is being synthesized and translocated through the ER membrane. The protein-bound N-glycan precursor is subsequently trimmed, extended, and modified in the ER and Golgi by a complex series of reactions catalyzed by membrane-bound glycosidases and glycosyltransferases. N-glycans thus synthesized are classified into three types: high-mannose type, complex type, and hybrid type. Defects in N-glycan biosynthesis lead to a variety of human diseases known as congenital disorders of glycosylation.

[N-glycan biosynthesis, complex type (module M00075, complete in this genome)]
(1) (GlcNAc)3 (Man)5 (Asn)1 => (GlcNAc)3 (Man)3 (Asn)1. G00013 + 2 H2O <=> G00014 + 2 alpha-D-Mannose (R05984, EC 3.2.1.114). Catalysed by alpha-mannosidase II: MAN2A2 (128813450), MAN2A1 (128821947).
(2) (GlcNAc)3 (Man)3 (Asn)1 => (GlcNAc)4 (Man)3 (Asn)1. UDP-N-acetyl-D-glucosamine + G00014 <=> UDP + G00015 (R05985, EC 2.4.1.143). Catalysed by alpha-1,6-mannosyl-glycoprotein beta-1,2-N-acetylglucosaminyltransferase: MGAT2 (128809594).
(3) (GlcNAc)4 (Man)3 (Asn)1 => (GlcNAc)5 (Man)3 (Asn)1. UDP-N-acetyl-D-glucosamine + G00015 <=> UDP + G00019 (R05986, EC 2.4.1.144). Catalysed by beta-1,4-mannosyl-glycoprotein beta-1,4-N-acetylglucosaminyltransferase: MGAT3 (128807600).
(4) From the product of step 2: (GlcNAc)4 (Man)3 (Asn)1 => (GlcNAc)5 (Man)3 (Asn)1. UDP-N-acetyl-D-glucosamine + G00015 <=> UDP + G00020 (R05987, EC 2.4.1.145). Catalysed by alpha-1,3-mannosylglycoprotein beta-1,4-N-acetylglucosaminyltransferase A/B: MGAT4A (128804243), MGAT4D (128806260), MGAT4B (128814811).
(5) (GlcNAc)5 (Man)3 (Asn)1 => (GlcNAc)6 (Man)3 (Asn)1. UDP-N-acetyl-D-glucosamine + G00020 <=> UDP + G00021 (R05991, EC 2.4.1.155). Catalysed by mannosyl alpha-1,6-glycoprotein beta-1,6-N-acetyl-glucosaminyltransferase, isozyme B: MGAT5B (128816733).
(6) (GlcNAc)6 (Man)3 (Asn)1 => (GlcNAc)7 (Man)3 (Asn)1. UDP-N-acetyl-D-glucosamine + G00021 <=> UDP + G00022 (R05992, EC 2.4.1.201). Catalysed by alpha-1,3-mannosylglycoprotein beta-1,4-N-acetylglucosaminyltransferase C: MGAT4C (128807534), 128818814.
(7) From the product of step 2: (GlcNAc)4 (Man)3 (Asn)1 => Core fucose. GDP-L-fucose + G00015 <=> GDP + Core fucose (R05988, EC 2.4.1.68). Catalysed by glycoprotein 6-alpha-L-fucosyltransferase: FUT8 (128809182).
(8) Core fucose => (Gal)2 (GlcNAc)4 (LFuc)1 (Man)3 (Asn)1. 2 UDP-D-galactose + Core fucose <=> 2 UDP + G00017 (R05989, EC 2.4.1.38). Catalysed by beta-1,4-galactosyltransferase 1: B4GALT1 (128821842); beta-1,4-galactosyltransferase 2: B4GALT2 (128811745); beta-1,4-galactosyltransferase 3: 128803083, B4GALT3 (128820453).
(9) (Gal)2 (GlcNAc)4 (LFuc)1 (Man)3 (Asn)1 => DS 3. Reaction R05990.

[N-glycan precursor biosynthesis (module M00055, partly present)]
(1) Dolichyl phosphate => N-Acetyl-D-glucosaminyldiphosphodolichol. Reaction R05969.
(2) N-Acetyl-D-glucosaminyldiphosphodolichol => N,N'-Chitobiosyldiphosphodolichol. UDP-N-acetyl-D-glucosamine + N-Acetyl-D-glucosaminyldiphosphodolichol <=> UDP + N,N'-Chitobiosyldiphosphodolichol (R05970, EC 2.4.1.141). Catalysed by beta-1,4-N-acetylglucosaminyltransferase: ALG14 (128811825).
(3) N,N'-Chitobiosyldiphosphodolichol => (GlcNAc)2 (Man)1 (PP-Dol)1. GDP-D-mannose + N,N'-Chitobiosyldiphosphodolichol <=> GDP + G00003 (R05972, EC 2.4.1.142). Catalysed by beta-1,4-mannosyltransferase: ALG1 (128815458).
(4) (GlcNAc)2 (Man)1 (PP-Dol)1 => (GlcNAc)2 (Man)2 (PP-Dol)1. GDP-D-mannose + G00003 <=> GDP + G00004 (R05973, EC 2.4.1.132). Catalysed by alpha-1,3/alpha-1,6-mannosyltransferase: ALG2 (128808488).
(5) (GlcNAc)2 (Man)2 (PP-Dol)1 => (GlcNAc)2 (Man)3 (PP-Dol)1. GDP-D-mannose + G00004 <=> GDP + G00005 (R06238, EC 2.4.1.257). Catalysed by alpha-1,3/alpha-1,6-mannosyltransferase: ALG2.
(6) (GlcNAc)2 (Man)3 (PP-Dol)1 => (GlcNAc)2 (Man)4 (PP-Dol)1. G00005 + GDP-D-mannose <=> G10526 + GDP (R06127, EC 2.4.1.131). Catalysed by alpha-1,2-mannosyltransferase: ALG11 (128803884).
(7) (GlcNAc)2 (Man)4 (PP-Dol)1 => (GlcNAc)2 (Man)5 (PP-Dol)1. G10526 + GDP-D-mannose <=> G00006 + GDP (R06128, EC 2.4.1.131). Catalysed by alpha-1,2-mannosyltransferase: ALG11.
(8) (GlcNAc)2 (Man)5 (PP-Dol)1 => (GlcNAc)2 (Man)6 (PP-Dol)1. Dolichyl phosphate D-mannose + G00006 <=> Dolichyl phosphate + G10595 (R06258, EC 2.4.1.258). Catalysed by alpha-1,3-mannosyltransferase: ALG3 (128812281).
(9) (GlcNAc)2 (Man)6 (PP-Dol)1 => (GlcNAc)2 (Man)7 (PP-Dol)1. Dolichyl phosphate D-mannose + G10595 <=> Dolichyl phosphate + G10596 (R06259, EC 2.4.1.259). Catalysed by alpha-1,2-mannosyltransferase: ALG9 (128818071).
(10) (GlcNAc)2 (Man)7 (PP-Dol)1 => (GlcNAc)2 (Man)8 (PP-Dol)1. Dolichyl phosphate D-mannose + G10596 <=> Dolichyl phosphate + G10597 (R06260, EC 2.4.1.260). Catalysed by alpha-1,6-mannosyltransferase: ALG12 (128807840).
(11) (GlcNAc)2 (Man)8 (PP-Dol)1 => (GlcNAc)2 (Man)9 (PP-Dol)1. Dolichyl phosphate D-mannose + G10597 <=> Dolichyl phosphate + G00007 (R06261, EC 2.4.1.261). Catalysed by alpha-1,2-mannosyltransferase: ALG9.
(12) From the substrate of step 1: Dolichyl phosphate => Dolichyl beta-D-glucosyl phosphate. UDP-glucose + Dolichyl phosphate <=> UDP + Dolichyl beta-D-glucosyl phosphate (R01005, EC 2.4.1.117). Catalysed by dolichyl-phosphate beta-glucosyltransferase: ALG5 (128804088).
(13) Dolichyl beta-D-glucosyl phosphate + (GlcNAc)2 (Man)9 (PP-Dol)1 => (Glc)1 (GlcNAc)2 (Man)9 (PP-Dol)1. Dolichyl D-glucosyl phosphate + G00007 <=> Dolichyl phosphate + G10598 (R06262, EC 2.4.1.267). Catalysed by alpha-1,3-glucosyltransferase: ALG6 (128811777).
(14) (Glc)1 (GlcNAc)2 (Man)9 (PP-Dol)1 => (Glc)2 (GlcNAc)2 (Man)9 (PP-Dol)1. Dolichyl D-glucosyl phosphate + G10598 <=> Dolichyl phosphate + G10599 (R06263, EC 2.4.1.265). Catalysed by alpha-1,3-glucosyltransferase: ALG8 (128803898).
(15) (Glc)2 (GlcNAc)2 (Man)9 (PP-Dol)1 => (Glc)3 (GlcNAc)2 (Man)9 (PP-Dol)1. Reaction R06264.

[N-glycan precursor trimming (module M00073, partly present)]
(1) (Glc)3 (GlcNAc)2 (Man)9 (Asn)1 => (Glc)2 (GlcNAc)2 (Man)9 (Asn)1. H2O + G00009 <=> beta-D-Glucose + G00171 (R05979, EC 3.2.1.106). Catalysed by mannosyl-oligosaccharide glucosidase: MOGS (128806912).
(2) (Glc)2 (GlcNAc)2 (Man)9 (Asn)1 => (Glc)1 (GlcNAc)2 (Man)9 (Asn)1. Reaction R05980.
(3) (Glc)1 (GlcNAc)2 (Man)9 (Asn)1 => (GlcNAc)2 (Man)9 (Asn)1. Reaction R05981.
(4) (GlcNAc)2 (Man)9 (Asn)1 => (GlcNAc)2 (Man)8 (Asn)1. H2O + G00011 <=> D-Mannose + G10694 (R06722, EC 3.2.1.209). Catalysed by endoplasmic reticulum Man9GlcNAc2 1,2-alpha-mannosidase: MAN1B1 (128817830).
(5) (GlcNAc)2 (Man)8 (Asn)1 => (GlcNAc)2 (Man)5 (Asn)1. G10694 + 3 H2O <=> G00012 + 3 D-Mannose (R12479, EC 3.2.1.113). Catalysed by mannosyl-oligosaccharide alpha-1,2-mannosidase: MAN1A2 (128804396), MAN1A1 (128804928), MAN1C1 (128818887).

[Further reactions]
* (Glc)3 (GlcNAc)2 (Man)9 (PP-Dol)1 + Protein asparagine => Dolichyl diphosphate + (Glc)3 (GlcNAc)2 (Man)9 (Asn)1. Protein asparagine + G00008 <=> Dolichyl diphosphate + G00009 (R05976, EC 2.4.99.18). Catalysed by dolichyl-diphosphooligosaccharide---protein glycosyltransferase subunit 4: OST4 (128821175); dolichyl-diphosphooligosaccharide---protein glycosyltransferase: STT3B (128805993), STT3A (128818068); dolichyl-diphosphooligosaccharide---protein glycosyltransferase subunit 1 (ribophorin I): RPN1 (128813948); dolichyl-diphosphooligosaccharide---protein glycosyltransferase subunit 2 (ribophorin II): RPN2 (128815922); dolichyl-diphosphooligosaccharide---protein glycosyltransferase subunit DAD1/OST2: DAD1 (128819787); dolichyl-diphosphooligosaccharide---protein glycosyltransferase subunit DDOST/WBP1: DDOST (128818402); dolichyl-diphosphooligosaccharide---protein glycosyltransferase subunit MAGT1/TUSC3: TUSC3 (128806599), MAGT1 (128814263); oligosaccharyltransferase complex subunit OSTC: OSTC (128806654); dolichyl-diphosphooligosaccharide--protein glycosyltransferase subunit KCP2: KRTCAP2 (128820438).
* Dolichol => Dolichyl phosphate. CTP + Dolichol <=> CDP + Dolichyl phosphate (R01018, EC 2.7.1.108). Catalysed by dolichol kinase: DOLK (128817608).
* GDP-mannose + Dolichyl phosphate => Dolichyl phosphate D-mannose. GDP-mannose + Dolichyl phosphate <=> GDP + Dolichyl phosphate D-mannose (R01009, EC 2.4.1.83). Catalysed by dolichol phosphate-mannose biosynthesis regulatory protein: DPM2 (128817713).
* Dolichyl diphosphate => Dolichyl phosphate. Dolichyl diphosphate + H2O <=> Dolichyl phosphate + Orthophosphate (R01004, EC 3.6.1.43). Catalysed by dolichyldiphosphatase: DOLPP1 (128817842).
* Polyprenol => Dolichol. Dolichol + NADP+ <=> Polyprenol + NADPH + H+ (R12299, EC 1.3.1.94). Catalysed by 3-oxo-5-alpha-steroid 4-dehydrogenase 3 / polyprenol reductase: SRD5A3 (128806671).
* ditrans,polycis-Polyprenal => Dolichal. Dolichal + NADP+ <=> ditrans,polycis-Polyprenal + NADPH + H+ (R13444, EC 1.3.1.94). Catalysed by 3-oxo-5-alpha-steroid 4-dehydrogenase 3 / polyprenol reductase: SRD5A3.

[Interactions and regulation (reference wiring, genes placed by orthology)]
* MAN1B1 is linked to MAN1A2/MAN1A1/MAN1C1 (relation type not given).

[Other genes on the map]
* ST6GAL2 (128804256): beta-galactoside alpha-2,6-sialyltransferase (sialyltransferase 2) [K00779; EC 2.4.3.1]

[Modules complete in this genome]
* N-glycosylation by oligosaccharyltransferase (M00072)
* N-glycan biosynthesis, complex type (M00075)
